Organism: Mus musculus (translated from human by orthology)
Evidence: text mining, prediction, high-throughput screens or automatic expansion of pathway diagrams; not curated as such by hand

Text-mined or predicted regulation:
- Transcription factors without a cited paper, each regulates transcription of [this gene product]: Cebpa, Ctcf, Gata2, Gata3, Hnf4a, Prdm14, Sox2, Stat1, Tal1, Tfap2c [PAZAR, DoRothEA confidence D]; Dnmt1 [IntAct, DoRothEA confidence D]; Nr4a1 [ReMap, DoRothEA confidence D]

Target: Epdr1
Identifier: Q99M71
Protein name: Mammalian ependymin-related protein 1